# Glycolysis / Gluconeogenesis - Stutzerimonas stutzeri CCUG 29243
KEGG pathway psc00010
Organism: Stutzerimonas stutzeri CCUG 29243 (Prokaryotes > Bacteria > other Gammaproteobacteria > Stutzerimonas)
Genes are placed on KEGG's reference pathway by orthology. The organism may not use every step.
Class: Metabolism > Carbohydrate metabolism

[Glycolysis (Embden-Meyerhof pathway), glucose => pyruvate (module M00001, complete in this genome)]
Step 1: alpha-D-Glucose => alpha-D-Glucose 6-phosphate. ATP + alpha-D-Glucose <=> ADP + alpha-D-Glucose 6-phosphate (R01786, EC 2.7.1.2). Catalysed by glucokinase: glk (A458_12995), glk (A458_14100).
Step 2: alpha-D-Glucose 6-phosphate <=> D-Fructose 6-phosphate (R13199, EC 5.3.1.9). Catalysed by glucose-6-phosphate isomerase: pgi (A458_04190).
Step 3: D-Fructose 6-phosphate => D-Fructose 1,6-bisphosphate. ATP + D-Fructose 6-phosphate <=> ADP + D-Fructose 1,6-bisphosphate (R00756, EC 2.7.1.11). Catalysed by 6-phosphofructokinase 2: A458_12775.
Step 4: D-Fructose 1,6-bisphosphate <=> Glycerone phosphate + D-Glyceraldehyde 3-phosphate (R01068, EC 4.1.2.13). Catalysed by fructose-bisphosphate aldolase, class II: A458_01720.
Step 5: Glycerone phosphate <=> D-Glyceraldehyde 3-phosphate. D-Glyceraldehyde 3-phosphate <=> Glycerone phosphate (R01015, EC 5.3.1.1). Catalysed by triosephosphate isomerase (TIM): tpiA (A458_04115).
Step 6: D-Glyceraldehyde 3-phosphate <=> 3-Phospho-D-glyceroyl phosphate. D-Glyceraldehyde 3-phosphate + Orthophosphate + NAD+ <=> 3-Phospho-D-glyceroyl phosphate + NADH + H+ (R01061, EC 1.2.1.12). Catalysed by glyceraldehyde 3-phosphate dehydrogenase (phosphorylating): A458_14035, A458_18935.
Step 7: 3-Phospho-D-glyceroyl phosphate <=> 3-Phospho-D-glycerate. ATP + 3-Phospho-D-glycerate <=> ADP + 3-Phospho-D-glyceroyl phosphate (R01512, EC 2.7.2.3). Catalysed by phosphoglycerate kinase: pgk (A458_01705).
Step 8: 3-Phospho-D-glycerate <=> 2-Phospho-D-glycerate. 2-Phospho-D-glycerate <=> 3-Phospho-D-glycerate (R01518, EC 5.4.2.12). Catalysed by 2,3-bisphosphoglycerate-independent phosphoglycerate mutase: A458_00870.
Step 9: 2-Phospho-D-glycerate <=> Phosphoenolpyruvate. 2-Phospho-D-glycerate <=> Phosphoenolpyruvate + H2O (R00658, EC 4.2.1.11). Catalysed by enolase 1/2/3: eno (A458_08355).
Step 10: Phosphoenolpyruvate => Pyruvate. ATP + Pyruvate <=> ADP + Phosphoenolpyruvate (R00200, EC 2.7.1.40). Catalysed by pyruvate kinase: A458_05075, A458_16000.

[Gluconeogenesis, oxaloacetate => fructose-6P (module M00003, complete in this genome)]
Step 1: Oxaloacetate => Phosphoenolpyruvate. ATP + Oxaloacetate <=> ADP + Phosphoenolpyruvate + CO2 (R00341, EC 4.1.1.49). Catalysed by phosphoenolpyruvate carboxykinase (ATP): A458_19965.
Step 2: Phosphoenolpyruvate <=> 2-Phospho-D-glycerate. Reaction R00658 (eno), as in step 9 of module M00001.
Step 3: 2-Phospho-D-glycerate <=> 3-Phospho-D-glycerate. Reaction R01518 (A458_00870), as in step 8 of module M00001.
Step 4: 3-Phospho-D-glycerate <=> 3-Phospho-D-glyceroyl phosphate. Reaction R01512 (pgk), as in step 7 of module M00001.
Step 5: 3-Phospho-D-glyceroyl phosphate <=> D-Glyceraldehyde 3-phosphate. Reaction R01061 (A458_14035, A458_18935), as in step 6 of module M00001.
Step 6: D-Glyceraldehyde 3-phosphate <=> Glycerone phosphate. Reaction R01015 (tpiA), as in step 5 of module M00001.
Step 7: Glycerone phosphate + D-Glyceraldehyde 3-phosphate <=> D-Fructose 1,6-bisphosphate. Reaction R01068 (A458_01720), as in step 4 of module M00001.
Step 8: D-Fructose 1,6-bisphosphate => D-Fructose 6-phosphate. D-Fructose 1,6-bisphosphate + H2O <=> D-Fructose 6-phosphate + Orthophosphate (R00762, EC 3.1.3.11). Catalysed by fructose-1,6-bisphosphatase I: A458_19800.

[Pyruvate oxidation, pyruvate => acetyl-CoA (module M00307, complete in this genome)]
Step 1: Pyruvate + Thiamin diphosphate => 2-(alpha-Hydroxyethyl)thiamine diphosphate. Pyruvate + Thiamin diphosphate <=> 2-(alpha-Hydroxyethyl)thiamine diphosphate + CO2 (R00014, EC 1.2.4.1). Catalysed by pyruvate dehydrogenase E1 component: aceE (A458_02200).
Step 2: 2-(alpha-Hydroxyethyl)thiamine diphosphate + Enzyme N6-(lipoyl)lysine <=> [Dihydrolipoyllysine-residue acetyltransferase] S-acetyldihydrolipoyllysine + Thiamin diphosphate (R03270, EC 1.2.4.1). Catalysed by pyruvate dehydrogenase E1 component: aceE.
Step 3: [Dihydrolipoyllysine-residue acetyltransferase] S-acetyldihydrolipoyllysine <=> Acetyl-CoA + Enzyme N6-(dihydrolipoyl)lysine. Acetyl-CoA + Enzyme N6-(dihydrolipoyl)lysine <=> CoA + [Dihydrolipoyllysine-residue acetyltransferase] S-acetyldihydrolipoyllysine (R02569, EC 2.3.1.12). Catalysed by pyruvate dehydrogenase E2 component (dihydrolipoyllysine-residue acetyltransferase): aceF (A458_02195).
* Alternative to steps 1-3: Pyruvate => Acetyl-CoA. Pyruvate + CoA + NAD+ <=> Acetyl-CoA + CO2 + NADH + H+ (R00209, EC 1.2.1.104). Catalysed by pyruvate dehydrogenase E1 component: aceE; dihydrolipoyl dehydrogenase: A458_11460; pyruvate dehydrogenase E2 component (dihydrolipoyllysine-residue acetyltransferase): aceF.
Step 4: Enzyme N6-(dihydrolipoyl)lysine <=> Enzyme N6-(lipoyl)lysine. Enzyme N6-(dihydrolipoyl)lysine + NAD+ <=> Enzyme N6-(lipoyl)lysine + NADH + H+ (R07618, EC 1.8.1.4). Catalysed by dihydrolipoyl dehydrogenase: A458_11460.

[Further reactions]
* alpha-D-Glucose <=> beta-D-Glucose (R01602, EC 5.1.3.3). Catalysed by aldose 1-epimerase: A458_02000.
* beta-D-Glucose => beta-D-Glucose 6-phosphate. ATP + beta-D-Glucose <=> ADP + beta-D-Glucose 6-phosphate (R01600, EC 2.7.1.2). Catalysed by glucokinase: glk.
* alpha-D-Glucose 6-phosphate <=> beta-D-Glucose 6-phosphate (R02739, EC 5.1.3.15, 5.3.1.9). Catalysed by glucose-6-phosphate 1-epimerase: A458_00710; glucose-6-phosphate isomerase: pgi.
* alpha-D-Glucose 6-phosphate <=> beta-D-Fructose 6-phosphate (R02740, EC 5.3.1.9). Catalysed by glucose-6-phosphate isomerase: pgi.
* D-Glyceraldehyde 3-phosphate => 3-Phospho-D-glycerate. D-Glyceraldehyde 3-phosphate + NADP+ + H2O <=> 3-Phospho-D-glycerate + NADPH + H+ (R01058, EC 1.2.1.9). Catalysed by glyceraldehyde-3-phosphate dehydrogenase (NADP+): A458_14075.
* Pyruvate <=> Phosphoenolpyruvate. ATP + Pyruvate + H2O <=> AMP + Phosphoenolpyruvate + Orthophosphate (R00199, EC 2.7.9.2). Catalysed by pyruvate, water dikinase: A458_10605.
* Acetate => Acetyl-CoA. ATP + Acetate + CoA <=> AMP + Diphosphate + Acetyl-CoA (R00235, EC 6.2.1.1). Catalysed by acetyl-CoA synthetase: A458_12170.
* Acetaldehyde <=> Acetate. Acetaldehyde + NAD+ + H2O <=> Acetate + NADH + H+ (R00710, EC 1.2.1.3). Catalysed by alcohol / (R,R)-butanediol / aldehyde dehydrogenase: A458_02495.
* Acetaldehyde <=> Acetate. Acetaldehyde + NADP+ + H2O <=> Acetate + NADPH + H+ (R00711, EC 1.2.1.-). Catalysed by aldehyde dehydrogenase: A458_03050, A458_10395.
* Ethanol <=> Acetaldehyde. Ethanol + NADP+ <=> Acetaldehyde + NADPH + H+ (R00746, EC 1.1.1.2). Catalysed by alcohol dehydrogenase (NADP+): A458_05550.
* Ethanol <=> Acetaldehyde. Ethanol + NAD+ <=> Acetaldehyde + NADH + H+ (R00754, EC 1.1.1.1). Catalysed by S-(hydroxymethyl)glutathione dehydrogenase / alcohol dehydrogenase: A458_08385; alcohol dehydrogenase, propanol-preferring: A458_17405, A458_21270; alcohol dehydrogenase: A458_03055; alcohol / (R,R)-butanediol / aldehyde dehydrogenase: A458_02495.
* D-Glucose 1-phosphate <=> alpha-D-Glucose 6-phosphate (R00959, EC 5.4.2.2). Catalysed by phosphoglucomutase: A458_00245; phosphomannomutase / phosphoglucomutase: A458_19045.
* Ethanol <=> Acetaldehyde. Ethanol + 2 Ferricytochrome c <=> 2 Ferrocytochrome c + Acetaldehyde + 2 H+ (R05198, EC 1.1.2.8). Catalysed by alcohol dehydrogenase (cytochrome c): A458_09430, A458_09460.

[Modules complete in this genome]
* Glycolysis, core module involving three-carbon compounds (M00002)
* Gluconeogenesis, oxaloacetate => fructose-6P (M00003)
* Glycolysis (Embden-Meyerhof pathway), glucose => pyruvate (M00001)
* Pyruvate oxidation, pyruvate => acetyl-CoA (M00307)
